Amino Acid Metabolism in Moraxella cuniculi DSM 21768
Subsystem of EMBL GEMs Moraxella cuniculi DSM 21768, a genome-scale metabolic model of Moraxella cuniculi DSM 21768. It holds 3 reactions and 4 genes.
The model file names no subsystems; reactions are grouped by the subsystem or pathway that their identifiers have in BiGG, VMH, KEGG or MetaCyc, so a group may be only a fragment of its pathway.

1. Carboxyspermidine dehydrogenase (CSPMDDH), EC 1.5.1.43
   L-Aspartate 4-semialdehyde + H+ + NADPH + Putrescine → H2O + NADP+ + Carboxyspermidine  (cytosol)
   Genes: WP_076555715.1

2. Carboxynorspermidine decarboxylase (CSPMDDC), EC 4.1.1.96
   H+ + Carboxyspermidine → CO2 + Spermidine  (cytosol)
   Genes: WP_076555714.1

3. Ornithine transacetylase (ORNTAC), EC 2.3.1.35
   N2-Acetyl-L-ornithine + L-Glutamate ⇌ N-Acetyl-L-glutamate + Ornithine  (cytosol)
   Genes: WP_076555150.1 or WP_076555680.1